Cell cycle organisation > DNA replication > preinitiation > origin recognition complex > component ORC3
Sequoiadendron giganteum, MapMan bin assignment (PLAZA 5.0)

Identifier: 13.2.1.1.3
Parent bin: Cell cycle organisation > DNA replication > preinitiation > origin recognition complex

Genes assigned to this bin (1):
- SEGI_39455
